CTP biosynthesis via de novo pathway in Rostratula benghalensis

Class: Pyrimidine metabolism. Proteins placed by automatic annotation (unreviewed entries).

Sub-pathway: CTP from UDP
Step 2 of 2: CTP synthase (glutamine hydrolyzing) (EC 6.3.4.2). Genes: Ctps2 (ROSBEN_R02159, A0A7L0CTD4), Ctps1 (ROSBEN_R13153, A0A7L0DD88)
  UTP + L-glutamine + ATP + H2O = CTP + L-glutamate + ADP + phosphate + 2 H(+) [RHEA:26426]
